# Mycolic acid biosynthesis - Paenibacillus roseipurpureus
KEGG pathway proo00074
Organism: Paenibacillus roseipurpureus (Prokaryotes > Bacteria > Bacilli > Paenibacillus)
The steps and any description are KEGG's general ones. This genome's genes are matched to them by orthology.
Class: Metabolism > Lipid metabolism

## Reactions
Malonyl-CoA + Acyl-carrier protein => Malonyl-[acyl-carrier protein]. Malonyl-CoA + Acyl-carrier protein <=> CoA + Malonyl-[acyl-carrier protein] (R01626, EC 2.3.1.39). Catalysed by [acyl-carrier-protein] S-malonyltransferase: fabD (MJB10_11130).
Apo-[acyl-carrier protein] => Acyl-carrier protein. CoA + Apo-[acyl-carrier protein] <=> Adenosine 3',5'-bisphosphate + Acyl-carrier protein (R01625, EC 2.7.8.7). Catalysed by holo-[acyl-carrier protein] synthase: acpS (MJB10_02280).

## Other genes on the map
acpP (MJB10_11140): (GenBank) acyl carrier protein [K02078]
